AGORA2 Ruminococcus gnavus ATCC 29149: Biotin metabolism
Organism: Ruminococcus gnavus ATCC 29149
3 reactions and 4 genes.

1. biotin-[acetyl-CoA-carboxylase] ligase, irreversible, EC 6.2.1.11, 6.3.4.9, 6.3.4.10, 6.3.4.11, 6.3.4.15
   Biotinyl-5-AMP + Diphosphate -> ATP + Biotin + H+  (cytosol)
   Genes: 411470.6.peg.2442

2. biotin-carboxyl-carrier-protein:carbon-dioxide ligase (ADP-forming)
   Holocarboxylase (biotin covalent bound to Lys residue of apoC) + ATP + Bicarbonate -> ADP + Carboxybiotin-carboxyl-carrier protein + H+ + phosphate  (cytosol)
   Genes: 411470.6.peg.1437 and 411470.6.peg.1439 and 411470.6.peg.2442

3. Biotin synthase, EC 2.8.1.6
   S-Adenosyl-L-methionine + Dethiobiotin + Sulfur -> Biotin + 5-Deoxyadenosine + H+ + L-methionine  (cytosol)
   Genes: 411470.6.585.peg